Krt32
Organism: Mus musculus (translated from human by orthology)
Evidence: text mining, prediction, high-throughput screens or automatic expansion of pathway diagrams; not curated as such by hand
Identifier: B1ATJ5

Text-mined or predicted regulation:
Transcription factors without a cited paper, each regulates transcription of Krt32: Ctcf, E2f1, Egr1, Foxa1, Gata3 [PAZAR, DoRothEA confidence D]